# Photosynthesis > CAM/C4 photosynthesis > phosphoenolpyruvate (PEP) carboxylase activity > PEP carboxylase

Organism: Coffea canephora
Source: MapMan bin assignment (PLAZA 5.0)

Genes assigned to this bin (4):
Cc05_g08360 Cc05_g11180 Cc10_g07990 Cc11_g10810

Identifier: 1.4.1.1
Parent bin: Photosynthesis > CAM/C4 photosynthesis > phosphoenolpyruvate (PEP) carboxylase activity
